Peptidyl-diphthamide biosynthesis in Aphanomyces stellatus

Class: Protein modification. Proteins placed by automatic annotation (unreviewed entries).

Member: 2-(3-amino-3-carboxypropyl)histidine synthase (EC 2.5.1.108). Genes: Aste57867_21968 (ASTE57867_21968, A0A485LIZ1)
  L-histidyl-[translation elongation factor 2] + S-adenosyl-L-methionine = 2-[(3S)-amino-3-carboxypropyl]-L-histidyl-[translation elongation factor 2] + S-methyl-5'-thioadenosine + H(+) [RHEA:36783]
Member: diphthine methyl ester synthase (EC 2.1.1.314). Genes: Aste57867_2532 (ASTE57867_2532, A0A485K982)
  2-[(3S)-amino-3-carboxypropyl]-L-histidyl-[translation elongation factor 2] + 4 S-adenosyl-L-methionine = diphthine methyl ester-[translation elongation factor 2] + 4 S-adenosyl-L-homocysteine + 3 H(+) [RHEA:42652]
Other members. Genes: Aste57867_22189 (ASTE57867_22189, A0A485LJT0)
